A KEGG organism pathway
Organism: Sediminispirochaeta smaragdinae (Prokaryotes > Bacteria > Spirochaetota > Sediminispirochaeta)
Projected from a reference pathway through KEGG orthologs, so not all of it need apply to this organism.

Reactions
* 2-Hydroxycyclohexane-1-carbonyl-CoA => 2-Oxocyclohexane-1-carbonyl-CoA. 2-Hydroxycyclohexane-1-carbonyl-CoA + NAD+ <=> 2-Oxocyclohexane-1-carbonyl-CoA + NADH + H+ (R05582, EC 1.1.1.-). Catalysed by 2-hydroxycyclohexanecarboxyl-CoA dehydrogenase: Spirs_3457.
* 4-Hydroxy-2-oxopentanoate => Acetaldehyde + Pyruvate. Acetaldehyde + Pyruvate <=> 4-Hydroxy-2-oxopentanoate (R00750, EC 4.1.3.39). Catalysed by 4-hydroxy-2-oxovalerate/4-hydroxy-2-oxohexanoate aldolase: Spirs_4175.
* Acetaldehyde <=> Acetyl-CoA. Acetaldehyde + CoA + NAD+ <=> Acetyl-CoA + NADH + H+ (R00228, EC 1.2.1.10). Catalysed by acetaldehyde dehydrogenase: Spirs_4176.
* 2-Carboxy-2,5-dihydro-5-oxofuran-2-acetate <=> 2-Oxo-2,3-dihydrofuran-5-acetate. 2-Carboxy-2,5-dihydro-5-oxofuran-2-acetate <=> 2-Oxo-2,3-dihydrofuran-5-acetate + CO2 (R03470, EC 4.1.1.44). Catalysed by 4-carboxymuconolactone decarboxylase: Spirs_4179.
* Glutaconyl-1-CoA => Crotonoyl-CoA. Glutaconyl-1-CoA <=> Crotonoyl-CoA + CO2 (R03028, EC 1.3.8.6, 7.2.4.5). Catalysed by carboxybiotin decarboxylase: Spirs_4018.

Name of this pathway: Benzoate degradation - Sediminispirochaeta smaragdinae
KEGG pathway ssm00362
Class: Metabolism > Xenobiotics biodegradation and metabolism
